Pentose and glucuronate interconversion in Vibrio maritimus

Class: Carbohydrate metabolism. Proteins placed by automatic annotation (unreviewed entries).

Member: glucuronate isomerase (EC 5.3.1.12). Genes: JCM19240_580 (A0A090T8Z8), JCM19240_581 (A0A090TAF9)
  D-glucuronate = D-fructuronate [RHEA:13049]
Member: mannonate dehydratase (EC 4.2.1.8). Genes: uxuA (JCM19235_4230, A0A090RX76), uxuA (JCM19240_4809, A0A090TAW1)
  D-mannonate = 2-dehydro-3-deoxy-D-gluconate + H2O [RHEA:20097]
Member: glucuronate isomerase (EC 5.3.1.12). Genes: uxaC (JCM19235_4221, A0A090RXP1)
  aldehydo-D-galacturonate = keto-D-tagaturonate [RHEA:27702]
  D-glucuronate = D-fructuronate [RHEA:13049]
